Organism: Ramlibacter tataouinensis. Proteins placed by automatic annotation (unreviewed entries).

Sub-pathway: glycine from L-serine
Step 1 of 1: glycine hydroxymethyltransferase (EC 2.1.2.1). Genes: glyA (UC35_01785, A0A127JPD1)
  (6R)-5,10-methylene-5,6,7,8-tetrahydrofolate + glycine + H2O = (6S)-5,6,7,8-tetrahydrofolate + L-serine [RHEA:15481]

Pathway: glycine biosynthesis (amino-acid biosynthesis) in Ramlibacter tataouinensis.
